Organism: Acer truncatum
Source: MapMan bin assignment (PLAZA 5.0)

Genes assigned to this bin (1):
- Atru.chr8.1627

MapMan bin: Cellular respiration > glycolysis > cytosolic glycolysis > fructose-bisphosphate aldolase (FBA)
Identifier: 2.1.1.2
Parent bin: Cellular respiration > glycolysis > cytosolic glycolysis
